One subsystem of EMBL GEMs Acidomonas methanolica NBRC 104435 MB58, a genome-scale metabolic model of Acidomonas methanolica NBRC 104435 MB58: 36 reactions and 14 genes.
The model file names no subsystems; reactions are grouped by the subsystem or pathway that their identifiers have in BiGG, VMH, KEGG or MetaCyc, so a group may be only a fragment of its pathway.

1. 4 aminobutyrate reversible transport in via proton symport
   4-Aminobutanoate [extracellular space] + H+ [extracellular space] ⇌ 4-Aminobutanoate [cytosol] + H+ [cytosol]
   Genes: WP_042059603.1

2. Acetaldehyde reversible transport
   Acetaldehyde [extracellular space] ⇌ Acetaldehyde [cytosol]
   Genes: none (spontaneous)

3. L arganine reversible transport via proton symport
   L-Arginine [extracellular space] + H+ [extracellular space] → L-Arginine [cytosol] + H+ [cytosol]
   Genes: WP_081797362.1

4. ARGtiDF
   L-Arginine [extracellular space] ⇌ L-Arginine [cytosol]
   Genes: WP_081797362.1

5. Benzoate transport (diffusion)
   Benzoate [extracellular space] ⇌ Benzoate [cytosol]
   Genes: none (spontaneous)

6. Choline transport via proton symport
   Choline [extracellular space] + H+ [extracellular space] ⇌ Choline [cytosol] + H+ [cytosol]

7. CO2 transporter via diffusion
   CO2 [extracellular space] ⇌ CO2 [cytosol]
   Genes: none (spontaneous)

8. Deoxyadenosine transport in via proton symport
   Deoxyadenosine [extracellular space] + H+ [extracellular space] → Deoxyadenosine [cytosol] + H+ [cytosol]
   Genes: WP_042056312.1

9. Deoxycytidine transport in via proton symport
   Deoxycytidine [extracellular space] + H+ [extracellular space] → Deoxycytidine [cytosol] + H+ [cytosol]
   Genes: WP_042056312.1

10. Deoxyuridine transport in via proton symport
   Deoxyuridine [extracellular space] + H+ [extracellular space] → Deoxyuridine [cytosol] + H+ [cytosol]
   Genes: WP_042056312.1

11. Ethanolamine transport via diffusion  extracellular
   Ethanolamine [extracellular space] ⇌ Ethanolamine [cytosol]

12. L-fucose transport via proton symport
   L-Fucose [extracellular space] + H+ [extracellular space] ⇌ L-Fucose [cytosol] + H+ [cytosol]
   Genes: WP_042061926.1

13. D-glucose transport in via proton symport
   D-Glucose [extracellular space] + H+ [extracellular space] → D-Glucose [cytosol] + H+ [cytosol]
   Genes: WP_042058705.1 or WP_042061926.1

14. Glyceraldehyde facilitated diffusion
   D-Glyceraldehyde [extracellular space] ⇌ D-Glyceraldehyde [cytosol]
   Genes: WP_042060750.1

15. Glycerol transport via channel
   Glycerol [cytosol] ⇌ Glycerol [extracellular space]
   Genes: WP_042060750.1

16. Guanosine transport in via proton symport
   Guanosine [extracellular space] + H+ [extracellular space] → Guanosine [cytosol] + H+ [cytosol]

17. Guanine reversible transport via proton symport
   Guanine [extracellular space] + H+ [extracellular space] → Guanine [cytosol] + H+ [cytosol]
   Genes: WP_081797808.1

18. H2O transport via diffusion
   H2O [extracellular space] ⇌ H2O [cytosol]
   Genes: WP_081797421.1 (can also be spontaneous)

19. H2St
   Hydrogen sulfide [extracellular space] ⇌ Hydrogen sulfide [cytosol]
   Genes: none (spontaneous)

20. Hypoxanthine reversible transport via proton symport
   H+ [extracellular space] + Hypoxanthine [extracellular space] → H+ [cytosol] + Hypoxanthine [cytosol]
   Genes: WP_081797808.1

21. L lactate reversible transport via proton symport
   H+ [extracellular space] + L-Lactate [extracellular space] ⇌ H+ [cytosol] + L-Lactate [cytosol]
   Genes: WP_042056722.1

22. LYStiDF
   L-Lysine [extracellular space] ⇌ L-Lysine [cytosol]
   Genes: WP_081797362.1

23. Sodium proton antiporter  HNA is 11
   Sodium [cytosol] + H+ [extracellular space] → H+ [cytosol] + Sodium [extracellular space]
   Genes: WP_042057990.1

24. Sodium proton antiporter (H:NA is 1.5)
   2 Sodium [cytosol] + 3 H+ [extracellular space] → 3 H+ [cytosol] + 2 Sodium [extracellular space]
   Genes: WP_081797838.1

25. Ammonia reversible transport
   Ammonium [extracellular space] ⇌ Ammonium [cytosol]
   Genes: none (spontaneous)

26. NO transport (diffusion)
   Nitric oxide [extracellular space] ⇌ Nitric oxide [cytosol]

27. O2 transport  diffusion
   O2 [extracellular space] ⇌ O2 [cytosol]
   Genes: none (spontaneous)

28. Ornithine transport via diffusion
   Ornithine [extracellular space] ⇌ Ornithine [cytosol]
   Genes: WP_081797362.1

29. Phosphate reversible transport via symport
   H+ [extracellular space] + Phosphate [extracellular space] ⇌ H+ [cytosol] + Phosphate [cytosol]
   Genes: WP_081797500.1

30. L proline reversible transport via proton symport
   H+ [extracellular space] + L-Proline [extracellular space] ⇌ H+ [cytosol] + L-Proline [cytosol]
   Genes: WP_042059926.1

31. Pyruvate transport in via proton symport
   H+ [extracellular space] + Pyruvate [extracellular space] ⇌ H+ [cytosol] + Pyruvate [cytosol]
   Genes: WP_042056722.1

32. Spermidine transport out via proton antiport
   Spermidine [cytosol] + H+ [extracellular space] → H+ [cytosol] + Spermidine [extracellular space]
   Genes: WP_024353491.1

33. Succinate transport via proton symport
   H+ [extracellular space] + Succinate [extracellular space] ⇌ H+ [cytosol] + Succinate [cytosol]

34. Urea transport via facilitate diffusion
   Urea [extracellular space] ⇌ Urea [cytosol]
   Genes: WP_042060750.1

35. Uridine transport in via proton symport
   H+ [extracellular space] + Uridine [extracellular space] → H+ [cytosol] + Uridine [cytosol]
   Genes: WP_042056312.1

36. Xanthosine transport in via proton symport
   H+ [extracellular space] + Xanthosine [extracellular space] ⇌ H+ [cytosol] + Xanthosine [cytosol]

Genes: WP_042059603.1, WP_081797362.1, WP_042056312.1, WP_042061926.1, WP_042058705.1, WP_042060750.1, WP_081797808.1, WP_081797421.1, WP_042056722.1, WP_042057990.1, WP_081797838.1, WP_081797500.1, WP_042059926.1, WP_024353491.1

Subsystem: Transport, extracellular